# Csa07g057700 targets

Organism: Camelina sativa
Source: PlantRegMap
Method: promoter motif matches that lie in conserved elements or pass the FunTFBS conservation filter

Targets with a functional binding site (FunTFBS) (358):
Csa00619s040, Csa00859s010, Csa01g004980, Csa01g006350, Csa01g006520, Csa01g007790, Csa01g007870, Csa01g008270, Csa01g013120, Csa01g018270, Csa01g020580, Csa01g020790, Csa01g024260, Csa01g025740, Csa01g027750, Csa01g028140, Csa01g031600, Csa01g032160, Csa01g033450, Csa01g044540, Csa01g044550, Csa02g015910, Csa02g020440, Csa02g026870, Csa02g031960,
Csa02g032140, Csa02g035170, Csa02g062340, Csa02g067880, Csa02g067890, Csa03g001730, Csa03g002700, Csa03g005200, Csa03g005210, Csa03g009990, Csa03g010690, Csa03g010870, Csa03g011420, Csa03g011430, Csa03g019500, Csa03g019940, Csa03g026270, Csa03g027110, Csa03g030150, Csa03g030940, Csa03g034870, Csa03g034880, Csa03g053090, Csa03g058270, Csa04g029680,
Csa04g031110, Csa04g033640, Csa04g036390, Csa04g037910, Csa04g039400, Csa04g040570, Csa04g042780, Csa04g044360, Csa04g044380, Csa04g046860, Csa04g049000, Csa04g049710, Csa04g052490, Csa04g052500, Csa04g054380, Csa04g055990, Csa04g057740, Csa04g059220, Csa04g060750, Csa04g062610, Csa04g065890, Csa04g067870, Csa05g001390, Csa05g005500, Csa05g007310,
Csa05g007550, Csa05g009340, Csa05g012710, Csa05g013670, Csa05g014320, Csa05g014520, Csa05g014850, Csa05g014860, Csa05g016290, Csa05g017850, Csa05g018290, Csa05g018600, Csa05g038120, Csa05g060730, Csa05g060740, Csa05g081680, Csa05g085670, Csa05g086170, Csa05g086180, Csa05g088980, Csa05g092130, Csa05g092550, Csa05g095530, Csa06g022310, Csa06g022620,
Csa06g022630, Csa06g024740, Csa06g028170, Csa06g028930, Csa06g033670, Csa06g037070, Csa06g038400, Csa06g044460, Csa06g046740, Csa06g046750, Csa06g048790, Csa06g049120, Csa06g049130, Csa06g049330, Csa06g051110, Csa06g054310, Csa07g001460, Csa07g004710, Csa07g011950, Csa07g016060, Csa07g017780, Csa07g023750, Csa07g023760, Csa07g034500, Csa07g036090,
Csa07g036170, Csa07g036180, Csa07g046520, Csa07g047770, Csa07g057580, Csa07g064970, Csa07g065220, Csa08g004890, Csa08g005120, Csa08g005910, Csa08g007750, Csa08g008940, Csa08g008950, Csa08g009000, Csa08g013890, Csa08g015120, Csa08g024420, Csa08g043470, Csa08g044330, Csa08g055030, Csa08g055540, Csa08g055550, Csa08g055560, Csa08g056620, Csa08g057710,
Csa08g063270, Csa09g048590, Csa09g050590, Csa09g055770, Csa09g059280, Csa09g059290, Csa09g070000, Csa09g070430, Csa09g070450, Csa09g070610, Csa09g077530, Csa09g079670, Csa09g080950, Csa09g090550, Csa09g099210, Csa10g001480, Csa10g004650, Csa10g006560, Csa10g013050, Csa10g013060, Csa10g025250, Csa10g026970, Csa10g026980, Csa10g028580, Csa10g029380,
Csa10g032020, Csa10g036050, Csa10g049080, Csa10g051690, Csa11g002980, Csa11g009140, Csa11g009150, Csa11g010460, Csa11g012540, Csa11g014070, Csa11g014080, Csa11g020570, Csa11g023230, Csa11g025170, Csa11g030310, Csa11g030320, Csa11g032740, Csa11g033100, Csa11g033440, Csa11g033640, Csa11g042980, Csa11g064550, Csa11g072120, Csa11g073930, Csa11g078350,
Csa11g083900, Csa11g094780, Csa11g094790, Csa11g099750, Csa11g102730, Csa11g103200, Csa12g002790, Csa12g007960, Csa12g009880, Csa12g017960, Csa12g017970, Csa12g030150, Csa12g042740, Csa12g042790, Csa12g047060, Csa12g047140, Csa12g051860, Csa12g065450, Csa12g077500, Csa13g002060, Csa13g003140, Csa13g008780, Csa13g009030, Csa13g009800, Csa13g010120,
Csa13g011280, Csa13g011820, Csa13g011830, Csa13g015840, Csa13g017220, Csa13g018110, Csa13g018400, Csa13g019550, Csa13g019560, Csa13g019610, Csa13g023040, Csa13g025310, Csa13g034570, Csa13g048410, Csa13g050250, Csa14g001640, Csa14g005130, Csa14g005140, Csa14g007990, Csa14g009420, Csa14g009430, Csa14g014850, Csa14g018810, Csa14g020310, Csa14g020320,
Csa14g034500, Csa14g037360, Csa14g039420, Csa14g039430, Csa14g049230, Csa14g059650, Csa14g064380, Csa15g005140, Csa15g006810, Csa15g006990, Csa15g007590, Csa15g008410, Csa15g008520, Csa15g008990, Csa15g015720, Csa15g018960, Csa15g020240, Csa15g024020, Csa15g024150, Csa15g024410, Csa15g032430, Csa15g038120, Csa15g044170, Csa15g045700, Csa15g055460,
Csa15g072450, Csa16g001390, Csa16g003410, Csa16g003580, Csa16g003590, Csa16g006460, Csa16g012700, Csa16g016660, Csa16g027060, Csa16g027430, Csa16g031730, Csa16g035680, Csa16g035690, Csa16g038990, Csa16g047620, Csa16g048120, Csa16g055760, Csa16g056860, Csa17g009920, Csa17g010830, Csa17g011410, Csa17g011420, Csa17g020870, Csa17g024140, Csa17g024910,
Csa17g025310, Csa17g030430, Csa17g030940, Csa17g035880, Csa17g043080, Csa17g060940, Csa17g060950, Csa17g075380, Csa17g088170, Csa17g092770, Csa17g098240, Csa17g098260, Csa18g002590, Csa18g017460, Csa18g027210, Csa18g027220, Csa18g030290, Csa18g030300, Csa18g030870, Csa18g034310, Csa18g034320, Csa18g036360, Csa19g006410, Csa19g007910, Csa19g008090,
Csa19g010450, Csa19g010550, Csa19g010980, Csa19g016210, Csa19g020590, Csa19g022430, Csa19g025020, Csa19g031730, Csa19g033640, Csa19g034060, Csa19g048250, Csa19g048260, Csa19g052180, Csa19g054430, Csa20g001410, Csa20g005440, Csa20g009100, Csa20g011510, Csa20g012360, Csa20g015330, Csa20g015340, Csa20g018610, Csa20g021010, Csa20g021760, Csa20g022100,
Csa20g024650, Csa20g024660, Csa20g024720, Csa20g026540, Csa20g031960, Csa20g052910, Csa20g072020, SAMTL
